# Lipid metabolism > fatty acid biosynthesis > endoplasmic reticulum-localized fatty acid elongase (FAE) system > fatty acid elongation complex > 3-ketoacyl-CoA reductase (KCR)

Organism: Arabidopsis thaliana
Source: MapMan bin assignment (PLAZA 5.0)

Genes assigned to this bin (2):
- KCR2 (beta-ketoacyl reductase 2)
- KCR1 (beta-ketoacyl reductase 1)

Identifier: 5.1.6.1.1
Parent bin: Lipid metabolism > fatty acid biosynthesis > endoplasmic reticulum-localized fatty acid elongase (FAE) system > fatty acid elongation complex
